Glycolysis in Rhodohalobacter barkolensis

Class: Carbohydrate degradation. Proteins placed by automatic annotation (unreviewed entries).

Sub-pathway: D-glyceraldehyde 3-phosphate and glycerone phosphate from D-glucose
Step 2 of 4: glucose-6-phosphate isomerase (EC 5.3.1.9). Genes: pgi (CWD77_04475, A0A2N0VKJ9)
  alpha-D-glucose 6-phosphate = beta-D-fructose 6-phosphate [RHEA:11816]
Step 3 of 4: 6-phosphofructokinase (EC 2.7.1.11). Genes: pfkA (CWD77_01770, A0A2N0VJ55), pfkA (CWD77_04480, A0A2N0VKL1)
  beta-D-fructose 6-phosphate + ATP = beta-D-fructose 1,6-bisphosphate + ADP + H(+) [RHEA:16109]

Sub-pathway: D-glyceraldehyde 3-phosphate from glycerone phosphate
Step 1 of 1: triose-phosphate isomerase (EC 5.3.1.1). Genes: tpiA (CWD77_03315, A0A2N0VK03)
  D-glyceraldehyde 3-phosphate = dihydroxyacetone phosphate [RHEA:18585]

Sub-pathway: pyruvate from D-glyceraldehyde 3-phosphate
Step 2 of 5: phosphoglycerate kinase (EC 2.7.2.3). Genes: pgk (CWD77_10105, A0A2N0VFM0)
  (2R)-3-phosphoglycerate + ATP = (2R)-3-phospho-glyceroyl phosphate + ADP [RHEA:14801]
Step 3 of 5: phosphoglycerate mutase (2,3-diphosphoglycerate-dependent) (EC 5.4.2.11); phosphoglycerate mutase (2,3-diphosphoglycerate-independent) (EC 5.4.2.12). Genes: gpmI (CWD77_00445, A0A2N0VIF7)
  (2R)-2-phosphoglycerate = (2R)-3-phosphoglycerate [RHEA:15901]
Step 4 of 5: phosphopyruvate hydratase (EC 4.2.1.11). Genes: eno (CWD77_14100, A0A2N0VEB5)
  (2R)-2-phosphoglycerate = phosphoenolpyruvate + H2O [RHEA:10164]
Step 5 of 5: pyruvate kinase (EC 2.7.1.40). Genes: pyk (CWD77_10175, A0A2N0VFM5)
  pyruvate + ATP = phosphoenolpyruvate + ADP + H(+) [RHEA:18157]

Not placed at a step:
Other members. Genes: CWD77_01895 (A0A2N0VJ71), CWD77_05440 (A0A2N0VL61)
